MapMan bin: Cell wall organisation > cellulose > cellulose synthase complex (CSC) > CSC assembly
Species: Hordeum vulgare
Database: MapMan bin assignment (PLAZA 5.0)
Identifier: 21.1.1.2
Parent bin: Cell wall organisation > cellulose > cellulose synthase complex (CSC)
Child terms with annotated genes: Cell wall organisation > cellulose > cellulose synthase complex (CSC) > CSC assembly > regulatory protein (STELLO) (3)

Cell wall organisation > cellulose > cellulose synthase complex (CSC) > CSC assembly > regulatory protein (STELLO) (3):
- Horvu_MOREX_4H01G340100
- Horvu_MOREX_1H01G398500
- Horvu_MOREX_2H01G155600
